Naphthalene degradation - Svornostia abyssi
KEGG pathway pbaj00626
Organism: Svornostia abyssi (Prokaryotes > Bacteria > Actinomycetota > Svornostia)
Genes are placed on KEGG's reference pathway by orthology. The organism may not use every step.
Class: Metabolism > Xenobiotics biodegradation and metabolism

Reactions
  1-Hydroxymethylnaphthalene => 1-Naphthaldehyde. 1-Hydroxymethylnaphthalene + NAD+ <=> 1-Naphthaldehyde + NADH + H+ (R06917, EC 1.1.1.1). Catalysed by S-(hydroxymethyl)glutathione dehydrogenase / alcohol dehydrogenase: LRS13_11275; alcohol dehydrogenase, propanol-preferring: LRS13_15520.
  (2-Naphthyl)methanol => 2-Naphthaldehyde. (2-Naphthyl)methanol + NAD+ <=> 2-Naphthaldehyde + NADH + H+ (R06927, EC 1.1.1.1). Catalysed by S-(hydroxymethyl)glutathione dehydrogenase / alcohol dehydrogenase: LRS13_11275; alcohol dehydrogenase, propanol-preferring: LRS13_15520.
